EMBL GEMs Clostridium paradoxum JW YL 7 DSM 7308: Murein Recycling
Organism: Clostridium paradoxum JW YL 7 DSM 7308
12 reactions and 9 genes.
The model file names no subsystems; reactions are grouped by the subsystem or pathway that their identifiers have in BiGG, VMH, KEGG or MetaCyc, so a group may be only a fragment of its pathway.

1. D alanine D alanine dipeptidase, EC 3.4.13.22
   D-Alanyl-D-alanine + H2O → 2 D-Alanine  (periplasm)

2. L-alanyl-gamma-L-glutamate peptidase, EC 3.4.13.18
   L-alanine-L-glutamate + H2O → L-Alanine + L-Glutamate  (cytosol)
   Genes: WP_066071759.1

3. Murein D,D-endopeptidase (murein4px4px4p) (periplasm)
   H2O + Three disacharide linked murein units (tetrapeptide crosslinked tetrapeptide (A2pm->D-ala) & tetrapeptide corsslinked tetrapeptide (A2pm->D-ala)) (middle of chain) → Three disacharide linked murein units (tetrapeptide crosslinked tetrapeptide (A2pm->D-ala), one uncrosslinked tetrapaptide) (middle of chain)  (periplasm)

4. Murein lytic transglycosylase (murein4px4p4p) (periplasm)
   Three disacharide linked murein units (tetrapeptide crosslinked tetrapeptide (A2pm->D-ala), one uncrosslinked tetrapaptide) (middle of chain) → N-Acetyl-D-glucosamine(anhydrous)N-Acetylmuramyl-tetrapeptide + Two disacharide linked murein units, tetrapeptide corsslinked tetrapeptide (A2pm->D-ala) (middle of chain)  (periplasm)
   Genes: WP_066070588.1 or WP_066070596.1 or WP_066070938.1

5. N-Acetyl-D-glucosamine(anhydrous)N-Acetylmuramyl-tetrapeptide amidase (periplasm)
   N-Acetyl-D-glucosamine(anhydrous)N-Acetylmuramyl-tetrapeptide + H2O → L-alanine-D-glutamate-meso-2,6-diaminoheptanedioate-D-alanine + N-Acetyl-D-glucosamine(anhydrous)N-Acetylmuramic acid  (periplasm)
   Genes: WP_083528328.1

6. Murein D,D-endopeptidase (murein4px4p) (periplasm)
   H2O + Two disacharide linked murein units, tetrapeptide corsslinked tetrapeptide (A2pm->D-ala) (middle of chain) → Two linked disacharide tetrapeptide murein units (uncrosslinked, middle of chain)  (periplasm)

7. Murein lytic transglycosylase (murein4p4p) (periplasm)
   Two linked disacharide tetrapeptide murein units (uncrosslinked, middle of chain) → 2 N-Acetyl-D-glucosamine(anhydrous)N-Acetylmuramyl-tetrapeptide  (periplasm)
   Genes: WP_066070588.1 or WP_066070596.1 or WP_066070938.1

8. Murein L,D-endopeptidase (murein3px3p) (periplasm)
   H2O + Two disacharide linked murein units, tripeptide crosslinked tripeptide (A2pm->A2pm) (middle of chain) → Two linked disacharide tripeptide murein units (uncrosslinked, middle of chain)  (periplasm)
   Genes: WP_066071444.1 or WP_066072055.1 or WP_066072058.1 or WP_083528255.1

9. Murein lytic transglycosylase (murein3p3p) (periplasm)
   Two linked disacharide tripeptide murein units (uncrosslinked, middle of chain) → 2 N-Acetyl-D-glucosamine(anhydrous)N-Acetylmuramyl-tripeptide  (periplasm)
   Genes: WP_066070588.1 or WP_066070596.1 or WP_066070938.1

10. N-Acetyl-D-glucosamine(anhydrous)N-Acetylmuramyl-tripeptide amidase (periplasm)
   N-Acetyl-D-glucosamine(anhydrous)N-Acetylmuramyl-tripeptide + H2O → L-alanine-D-glutamate-meso-2,6-diaminoheptanedioate + N-Acetyl-D-glucosamine(anhydrous)N-Acetylmuramic acid  (periplasm)
   Genes: WP_083528328.1

11. Murein L,D-endopeptidase (murein5px3p) (periplasm)
   H2O + Two disacharide linked murein units, pentapeptide corsslinked tripeptide (A2pm->A2pm) (middle of chain) → Two linked disacharide pentapeptide and tripeptide murein units (uncrosslinked, middle of chain)  (periplasm)
   Genes: WP_066071444.1 or WP_066072055.1 or WP_066072058.1 or WP_083528255.1

12. Murein lytic transglycosylase (murein4p3p) (periplasm)
   Two linked disacharide tetrapeptide and tripeptide murein units (uncrosslinked, middle of chain) → N-Acetyl-D-glucosamine(anhydrous)N-Acetylmuramyl-tripeptide + N-Acetyl-D-glucosamine(anhydrous)N-Acetylmuramyl-tetrapeptide  (periplasm)
   Genes: WP_066070588.1 or WP_066070596.1 or WP_066070938.1